# Leuconostoc mesenteroides DRC1506

Carbohydrate-active enzymes of this genome, by CAZy family (locus or protein name [GenBank protein]).
Taxonomy ID: 1245
Lineage: cellular organisms; Bacteria; Bacillati; Bacillota; Bacilli; Lactobacillales; Lactobacillaceae; Leuconostoc
Glycoside Hydrolases (GH) in 26 proteins; GlycosylTransferases (GT) in 23 proteins; Carbohydrate Esterases (CE) in 1 proteins; Carbohydrate-Binding Modules (CBM) in 4 proteins

GH1 (2): ARA02_04335 [APE76603.1]; ARA02_04565 [APE76642.1]
GH2 (2): ARA02_05935 (LacZ) [APE76890.1]; ARA02_09495 [APE77563.1]
GH3 (1): ARA02_04205 [APE76578.1]
GH8 (1): ARA02_07150 (fragment) [APE77532.1]
GH13 (6): ARA02_04320 [APE76601.1]; ARA02_01825 [APE76152.1]; ARA02_03995 [APE76540.1]; ARA02_02445 [APE76258.1]; ARA02_04310 [APE76599.1]; ARA02_04370 [APE76610.1]
GH25 (3): ARA02_06400 [APE76973.1]; ARA02_02520 [APE76272.1]; ARA02_05250 [APE76765.1]
GH32 (2): ARA02_03430 [APE76435.1]; ARA02_01350 [APE76069.1]
GH36 (1): ARA02_04245 [APE76586.1]
GH42 (1): ARA02_04080 [APE76556.1]
GH43+CBM91 (1): ARA02_04095 [APE76558.1]
GH65 (1): ARA02_04295 [APE76596.1]
GH70 (3): ARA02_07770 [APE77220.1]; ARA02_06390 [APE76972.1]; ARA02_06385 [APE76971.1]
GH73 (2): ARA02_02720 [APE76309.1]; ARA02_02255 [APE76225.1]
GT2 (8): ARA02_06315 [APE76958.1]; ARA02_07145 [APE77531.1]; ARA02_06335 [APE76961.1]; ARA02_04960 [APE76708.1]; ARA02_04385 [APE76613.1]; ARA02_06485 [APE76988.1]; ARA02_06475 [APE76986.1]; ARA02_00465 [APE75921.1]
GT4 (7): ARA02_00220 [APE75878.1]; ARA02_06495 [APE76990.1]; ARA02_01840 [APE76155.1]; ARA02_01845 [APE76156.1]; ARA02_00050 [APE75864.1]; ARA02_00055 [APE75865.1]; ARA02_08600 [APE77359.1]
GT8 (1): ARA02_04605 [APE76650.1]
GT28 (1): ARA02_06810 [APE77050.1]
GT51 (2): ARA02_03135 [APE76382.1]; ARA02_05320 [APE76779.1]
GT111 (1): ARA02_06345 [APE76963.1]
GT119 (2): ARA02_07330 [APE77141.1]; ARA02_01215 [APE76045.1]
GT131 (1): ARA02_06480 [APE76987.1]
CE9 (1): ARA02_02030 [APE77497.1]
CBM50 (1): ARA02_03100 [APE76375.1]
CBM50+CBM50 (1): ARA02_01525 [APE76100.1]
CBM50+CBM50+CBM50 (1): ARA02_01535 [APE76101.1]